Lipid metabolism > glycerolipid biosynthesis > phosphatidylethanolamine > mitochondrial phosphatidylserine decarboxylation pathway > membrane juxtaposition-dependent route > MICOS complex > component Mic60
Schrenkiella parvula, MapMan bin assignment (PLAZA 5.0)

Identifier: 5.2.4.3.2.1.1
Parent bin: Lipid metabolism > glycerolipid biosynthesis > phosphatidylethanolamine > mitochondrial phosphatidylserine decarboxylation pathway > membrane juxtaposition-dependent route > MICOS complex

Genes assigned to this bin (1):
- Sp7g36200
